Pathway: alpha-Linolenic acid metabolism - Candidatus Francisella endociliophora
KEGG pathway frf00592
Organism: Candidatus Francisella endociliophora (Prokaryotes > Bacteria > other Gammaproteobacteria > Francisella)
Genes are placed on KEGG's reference pathway by orthology. The organism may not use every step.
Class: Metabolism > Lipid metabolism

[Reactions]
  3-Oxo-OPC8-CoA => OPC6-CoA. OPC6-CoA + Acetyl-CoA <=> CoA + 3-Oxo-OPC8-CoA (R07891, EC 2.3.1.16). Catalysed by acetyl-CoA acyltransferase: LO80_08450.
  3-Oxo-OPC6-CoA => OPC4-CoA. OPC4-CoA + Acetyl-CoA <=> CoA + 3-Oxo-OPC6-CoA (R07895, EC 2.3.1.16). Catalysed by acetyl-CoA acyltransferase: LO80_08450.
  3-Oxo-OPC4-CoA => (+)-7-Isojasmonic acid CoA. (+)-7-Isojasmonic acid CoA + Acetyl-CoA <=> CoA + 3-Oxo-OPC4-CoA (R07899, EC 2.3.1.16). Catalysed by acetyl-CoA acyltransferase: LO80_08450.

[Compounds on the reference map, across all species]
Phosphatidylcholine; (9S,13S,15Z)-12-Oxophyto-10,15-dienoate; (9Z,15Z)-(13S)-12,13-Epoxyoctadeca-9,11,15-trienoic acid; (9S,13S,15Z)-12-Oxo-10,11-dihydrophyto-15-enoate; 13(S)-HPOT; (9Z,12Z,15Z)-Octadecatrienoic acid; (-)-Jasmonic acid; 3-Hexenol; Methyl jasmonate; Stearidonic acid; Traumatic acid; Traumatin; 3-Hexenal; 12-Oxo-9(Z)-dodecenoic acid; 13(S)-HOT; (+)-7-Isojasmonic acid; (+)-7-Isomethyljasmonate; Etherolenic acid; Colnelenic acid; 9(S)-HPOT; 9-Oxononanoic acid; 3,6-Nonadienal; 9,10-EOT; 10-OPDA; 9(S)-HOT; OPC8-CoA; trans-2-Enoyl-OPC8-CoA; 3-Oxo-OPC8-CoA; OPC6-CoA; trans-2-Enoyl-OPC6-CoA; 3-Oxo-OPC6-CoA; OPC4-CoA; trans-2-Enoyl-OPC4-CoA; 3-Oxo-OPC4-CoA; (+)-7-Isojasmonic acid CoA; 2(R)-HPOT; 2(R)-HOT; Heptadecatrienal; Norlinolenic acid; Volicitin; 17-Hydroxylinolenic acid; (3Z)-Hex-3-en-1-yl acetate; 9-Hydroxy-12-oxo-10(E),15(Z)-octadecadienoic acid; 9-Hydroxy-12-oxo-15(Z)-octadecenoic acid
